L-kynurenine degradation in Aerolutibacter ruishenii

Class: Amino-acid degradation. Proteins placed by automatic annotation (unreviewed entries).

Sub-pathway: L-alanine and anthranilate from L-kynurenine
Step 1 of 1: kynureninase (EC 3.7.1.3). Genes: kynU (IP93_01031, A0A562LYI4)
  3-hydroxy-L-kynurenine + H2O = 3-hydroxyanthranilate + L-alanine + H(+) [RHEA:25143]
  L-kynurenine + H2O = anthranilate + L-alanine + H(+) [RHEA:16813]
